# One carbon pool by folate - Tetraodon nigroviridis (spotted green pufferfish)
KEGG pathway tng00670
Organism: Tetraodon nigroviridis (spotted green pufferfish) (Eukaryotes > Animals > Fishes > other Teleostei)
The steps and any description are KEGG's general ones. This genome's genes are matched to them by orthology.
Only part of this genome's gene assignments is listed here.
Class: Metabolism > Metabolism of cofactors and vitamins

[C1-unit interconversion, eukaryotes (module M00141, complete in this genome)]
(1) Tetrahydrofolate <=> 5,10-Methylenetetrahydrofolate. 5,10-Methylenetetrahydrofolate + Glycine + H2O <=> Tetrahydrofolate + L-Serine (R00945, EC 2.1.2.1). Catalysed by glycine hydroxymethyltransferase: GSTEN00011893G001, GSTEN00013555G001, GSTEN00022562G001.
(2) 5,10-Methylenetetrahydrofolate <=> 5,10-Methenyltetrahydrofolate. 5,10-Methylenetetrahydrofolate + NADP+ <=> 5,10-Methenyltetrahydrofolate + NADPH (R01220, EC 1.5.1.5). Catalysed by methylenetetrahydrofolate dehydrogenase (NADP+) / methenyltetrahydrofolate cyclohydrolase / formyltetrahydrofolate synthetase: GSTEN00032425G001. Alternatively: 5,10-Methylenetetrahydrofolate + NAD+ <=> 5,10-Methenyltetrahydrofolate + NADH (R01218, EC 1.5.1.15). Catalysed by methylenetetrahydrofolate dehydrogenase(NAD+) / 5,10-methenyltetrahydrofolate cyclohydrolase: GSTEN00029442G001, GSTEN00029619G001.
(3) 5,10-Methenyltetrahydrofolate <=> 10-Formyltetrahydrofolate. 5,10-Methenyltetrahydrofolate + H2O <=> 10-Formyltetrahydrofolate + H+ (R01655, EC 3.5.4.9). Catalysed by methylenetetrahydrofolate dehydrogenase (NADP+) / methenyltetrahydrofolate cyclohydrolase / formyltetrahydrofolate synthetase: GSTEN00032425G001; methylenetetrahydrofolate dehydrogenase(NAD+) / 5,10-methenyltetrahydrofolate cyclohydrolase: GSTEN00029442G001, GSTEN00029619G001.
(4) 10-Formyltetrahydrofolate <=> Tetrahydrofolate. Tetrahydrofolate + Formate + ATP <=> ADP + Orthophosphate + 10-Formyltetrahydrofolate (R00943, EC 6.3.4.3). Catalysed by methylenetetrahydrofolate dehydrogenase (NADP+) / methenyltetrahydrofolate cyclohydrolase / formyltetrahydrofolate synthetase: GSTEN00032425G001; monofunctional C1-tetrahydrofolate synthase, mitochondrial: GSTEN00023066G001.

[Methionine degradation (module M00035, complete in this genome)]
(1) L-Methionine => S-Adenosyl-L-methionine. Orthophosphate + Diphosphate + S-Adenosyl-L-methionine <=> ATP + L-Methionine + H2O (R00177, EC 2.5.1.6). Catalysed by S-adenosylmethionine synthetase: GSTEN00014654G001, GSTEN00016485G001, GSTEN00017321G001, GSTEN00022288G001, GSTEN00025261G001, GSTEN00029452G001.
(2) S-Adenosyl-L-methionine => S-Adenosyl-L-homocysteine. S-Adenosyl-L-methionine + DNA cytosine <=> S-Adenosyl-L-homocysteine + 5-Methylcytosine in DNA (R04858, EC 2.1.1.37). Catalysed by DNA (cytosine-5)-methyltransferase 1: GSTEN00034384G001; DNA (cytosine-5)-methyltransferase 3: GSTEN00035426G001, GSTEN00035725G001.
(3) S-Adenosyl-L-homocysteine => L-Homocysteine. S-Adenosyl-L-homocysteine + H2O <=> Adenosine + L-Homocysteine (R00192, EC 3.13.2.1). Catalysed by adenosylhomocysteinase: GSTEN00002321G001, GSTEN00012523G001, GSTEN00022776G001, GSTEN00027329G001, GSTEN00028180G001, GSTEN00034319G001.
(4) L-Serine + L-Homocysteine => L-Cystathionine. L-Serine + L-Homocysteine <=> L-Cystathionine + H2O (R01290, EC 4.2.1.22). Catalysed by cystathionine beta-synthase: GSTEN00015823G001, GSTEN00025994G001.

[Betaine metabolism, animals, betaine => glycine (module M00974, partly present)]
(1) Betaine => N,N-Dimethylglycine. Betaine + L-Homocysteine <=> N,N-Dimethylglycine + L-Methionine (R02821, EC 2.1.1.5). Catalysed by betaine-homocysteine S-methyltransferase: GSTEN00030962G001.
(2) N,N-Dimethylglycine => Sarcosine. Reaction R01565.
(3) Sarcosine => Glycine. Sarcosine + Tetrahydrofolate + Electron-transferring flavoprotein <=> Glycine + 5,10-Methylenetetrahydrofolate + Reduced electron-transferring flavoprotein (R00611, EC 1.5.8.3). Catalysed by sarcosine dehydrogenase: GSTEN00024728G001.

[Further reactions]
- L-Cystathionine => L-Cysteine. L-Cystathionine + H2O <=> L-Cysteine + Ammonia + 2-Oxobutanoate (R01001, EC 4.4.1.1). Catalysed by cystathionine gamma-lyase: GSTEN00019855G001.
- Choline => Betaine aldehyde. Choline + Acceptor <=> Betaine aldehyde + Reduced acceptor (R01025, EC 1.1.99.1). Catalysed by choline dehydrogenase: GSTEN00022584G001.
- 5-Methyltetrahydrofolate <=> Tetrahydrofolate. 5-Methyltetrahydrofolate + L-Homocysteine <=> Tetrahydrofolate + L-Methionine (R00946, EC 2.1.1.13). Catalysed by 5-methyltetrahydrofolate--homocysteine methyltransferase: GSTEN00010412G001, GSTEN00011776G001.
- Tetrahydrofolate <=> 5,10-Methylenetetrahydrofolate. [Protein]-S8-aminomethyldihydrolipoyllysine + Tetrahydrofolate <=> Dihydrolipoylprotein + 5,10-Methylenetetrahydrofolate + Ammonia (R04125, EC 2.1.2.10). Catalysed by glycine cleavage system T protein (aminomethyltransferase): GSTEN00008972G001.
- 5,10-Methylenetetrahydrofolate => 5-Methyltetrahydrofolate. 5-Methyltetrahydrofolate + NADP+ <=> 5,10-Methylenetetrahydrofolate + NADPH + H+ (R01224, EC 1.5.1.53). Catalysed by methylenetetrahydrofolate reductase (NADPH): GSTEN00004910G001.
- Dihydrofolate <=> Tetrahydrofolate. Tetrahydrofolate + NAD+ <=> Dihydrofolate + NADH + H+ (R00936, EC 1.5.1.3). Catalysed by dihydrofolate reductase: GSTEN00007900G001, GSTEN00015908G001.
- Dihydrofolate <=> Tetrahydrofolate. Tetrahydrofolate + NADP+ <=> Dihydrofolate + NADPH + H+ (R00939, EC 1.5.1.3). Catalysed by dihydrofolate reductase: GSTEN00007900G001, GSTEN00015908G001.
- 5,10-Methenyltetrahydrofolate => Folinic acid. Folinic acid <=> 5,10-Methenyltetrahydrofolate + H2O (R02300, EC 2.1.2.10). Catalysed by glycine cleavage system T protein (aminomethyltransferase): GSTEN00008972G001.
- 5,10-Methenyltetrahydrofolate <=> 5-Formiminotetrahydrofolate. 5-Formiminotetrahydrofolate + H+ <=> 5,10-Methenyltetrahydrofolate + Ammonia (R02302, EC 4.3.1.4). Catalysed by glutamate formiminotransferase / formiminotetrahydrofolate cyclodeaminase: GSTEN00012898G001.
- 5-Formiminotetrahydrofolate <=> Tetrahydrofolate. 5-Formiminotetrahydrofolate + L-Glutamate <=> Tetrahydrofolate + N-Formimino-L-glutamate (R02287, EC 2.1.2.5). Catalysed by glutamate formiminotransferase / formiminotetrahydrofolate cyclodeaminase: GSTEN00012898G001.
- 5,10-Methenyltetrahydrofolate => Tetrahydrofolate. 5'-Phosphoribosylglycinamide + 5,10-Methenyltetrahydrofolate + H2O <=> 5'-Phosphoribosyl-N-formylglycinamide + Tetrahydrofolate (R04326, EC 2.1.2.2). Catalysed by phosphoribosylamine--glycine ligase / phosphoribosylglycinamide formyltransferase / phosphoribosylformylglycinamidine cyclo-ligase: GSTEN00015817G001.
- Folinic acid => Tetrahydrofolate. Folinic acid + L-Glutamate <=> Tetrahydrofolate + N-Formyl-L-glutamate (R03189, EC 2.1.2.5). Catalysed by glutamate formiminotransferase / formiminotetrahydrofolate cyclodeaminase: GSTEN00012898G001.
- 10-Formyltetrahydrofolate => Tetrahydrofolate. 10-Formyltetrahydrofolate + NADP+ + H2O <=> Tetrahydrofolate + CO2 + NADPH + H+ (R00941, EC 1.5.1.6). Catalysed by formyltetrahydrofolate dehydrogenase: GSTEN00003776G001, GSTEN00032475G001.
- 10-Formyltetrahydrofolate <=> Tetrahydrofolate. 10-Formyltetrahydrofolate + 5'-Phosphoribosylglycinamide <=> Tetrahydrofolate + 5'-Phosphoribosyl-N-formylglycinamide (R04325, EC 2.1.2.2). Catalysed by phosphoribosylamine--glycine ligase / phosphoribosylglycinamide formyltransferase / phosphoribosylformylglycinamidine cyclo-ligase: GSTEN00015817G001.
- 10-Formyltetrahydrofolate <=> Tetrahydrofolate. 10-Formyltetrahydrofolate + 1-(5'-Phosphoribosyl)-5-amino-4-imidazolecarboxamide <=> Tetrahydrofolate + 1-(5'-Phosphoribosyl)-5-formamido-4-imidazolecarboxamide (R04560, EC 2.1.2.3). Catalysed by phosphoribosylaminoimidazolecarboxamide formyltransferase / IMP cyclohydrolase: GSTEN00018005G001.
- Glycine + S-Adenosyl-L-methionine => Sarcosine + S-Adenosyl-L-homocysteine. S-Adenosyl-L-methionine + Glycine <=> S-Adenosyl-L-homocysteine + Sarcosine (R00367, EC 2.1.1.20). Catalysed by glycine N-methyltransferase: GSTEN00016922G001.
- L-Homocysteine => L-Methionine. S-Methyl-L-methionine + L-Homocysteine <=> 2 L-Methionine (R11063, EC 2.1.1.10). Catalysed by homocysteine S-methyltransferase: GSTEN00025770G001.
- Folate => Tetrahydrofolate. Tetrahydrofolate + 2 NAD+ <=> Folate + 2 NADH + 2 H+ (R00937, EC 1.5.1.3). Catalysed by dihydrofolate reductase: GSTEN00007900G001, GSTEN00015908G001.
- Folate => Tetrahydrofolate. Tetrahydrofolate + 2 NADP+ <=> Folate + 2 NADPH + 2 H+ (R00940, EC 1.5.1.3). Catalysed by dihydrofolate reductase: GSTEN00007900G001, GSTEN00015908G001.
- Folate <=> Dihydrofolate. Dihydrofolate + NAD+ <=> Folate + NADH + H+ (R02235, EC 1.5.1.3). Catalysed by dihydrofolate reductase: GSTEN00007900G001, GSTEN00015908G001.
- Folate <=> Dihydrofolate. Dihydrofolate + NADP+ <=> Folate + NADPH + H+ (R02236, EC 1.5.1.3). Catalysed by dihydrofolate reductase: GSTEN00007900G001, GSTEN00015908G001.

[Other genes on the map]
- GSTEN00028986G001: unnamed protein product [K00281; EC 1.4.4.2]
- GSTEN00007788G001: unnamed protein product [K00382; EC 1.8.1.4]
- GSTEN00007234G001: unnamed protein product [K02437]
- GSTEN00017759G001: unnamed protein product [K02437]

[Modules complete in this genome]
- Methionine degradation (M00035)
- C1-unit interconversion, eukaryotes (M00141)
- Cysteine biosynthesis, homocysteine + serine => cysteine (M00338)
- Glycine cleavage system (M00621)
